Organism: Parabacteroides goldsteinii dnLKV18
Category: Metabolite Pathway / Metabolic
Propagated by homology from SMP0002112

## Reactions among these elements
1. β-L-lyxopyranose <=> L-xylulose; catalysed by  L-rhamnose isomerase

## Proteins
Transporter; L-rhamnose isomerase; Xylulose kinase

## Genes in the diagram
C803_04031, rhaA, xylB, C803_02718, C803_02196

## Compounds and other labels in the diagram
Adenosine diphosphate; Adenosine triphosphate; Hydrogen Ion;  L-ribulose 5-phosphate; L-xylulose; L-xylulose -5-phosphate; Phosphate; Protein; Xylulose 5-phosphate; β-L-lyxopyranose

## Description
L-lyxose is a sugar and a monosaccharide containing five carbon atoms and aldehyde group. Wild-type E.coli can't utilize L-lyxose as its source of carbon and energy. In mutated E.coli, it can metabolize l-lyxose through utilization of enzymes of the rhamnose, arabinose and 2,3-diketo-L-gulonate systems. β-L-lyxopyranose enter cell by L-rhamnose-proton symporter, then convert to l-xylulose by L-rhamnose isomerase. L-xylulose is further metabolized to L-xylulose-5-phosphate with energy ATP. Putative L-ribulose-5-phosphate 3-epimerase can convert L-xylulose -5-phosphate to L-ribulose 5-phosphate, and L-ribulose 5-phosphate 4-epimerase can catalyze L-ribulose 5-phosphate to xylulose 5-phosphate for further pentose phosphate.

Pathway: L-Lyxose Degradation (SMP0530131)